Organism: Schrenkiella parvula
Source: MapMan bin assignment (PLAZA 5.0)

Component (1):
Sp3g18490

MapMan bin: Cell cycle organisation > mitosis and meiosis > meiotic recombination > meiotic crossover > class I interference-sensitive crossover pathway > MSH4-MSH5 Holliday junction stabilizing heterodimer
Identifier: 13.3.5.5.1.2
Parent bin: Cell cycle organisation > mitosis and meiosis > meiotic recombination > meiotic crossover > class I interference-sensitive crossover pathway
Child terms with annotated genes: Cell cycle organisation > mitosis and meiosis > meiotic recombination > meiotic crossover > class I interference-sensitive crossover pathway > MSH4-MSH5 Holliday junction stabilizing heterodimer > component MSH5 (1)
